Organism: Erythrocercus mccallii. Proteins placed by automatic annotation (unreviewed entries).

Sub-pathway: glutaryl-CoA from L-lysine
Step 1 of 6: saccharopine dehydrogenase (NADP(+), L-lysine-forming) (EC 1.5.1.8); saccharopine dehydrogenase (NAD(+), L-glutamate-forming) (EC 1.5.1.9). Genes: Aass (ERYMCC_R08234, A0A7K5PT95)
  L-saccharopine + NADP(+) + H2O = L-lysine + 2-oxoglutarate + NADPH + H(+) [RHEA:19373]
  L-saccharopine + NAD(+) + H2O = (S)-2-amino-6-oxohexanoate + L-glutamate + NADH + H(+) [RHEA:24520]

Not placed at a step:
Other members. Genes: Dlst (ERYMCC_R11145, A0A7K5PKA5)

Pathway: L-lysine degradation via saccharopine pathway (amino-acid degradation) in Erythrocercus mccallii.
